Organism: Anthoceros agrestis
Source: MapMan bin assignment (PLAZA 5.0)

Genes assigned to this bin (1):
- AagrBONN_evm.TU.Sc2ySwM_344.5209

MapMan bin: Cell cycle organisation > DNA replication > preinitiation > origin recognition complex > component ORC2
Identifier: 13.2.1.1.2
Parent bin: Cell cycle organisation > DNA replication > preinitiation > origin recognition complex
